A KEGG organism pathway
Organism: Bradyrhizobium betae (Prokaryotes > Bacteria > Alphaproteobacteria > Bradyrhizobium)
Genes are placed on KEGG's reference pathway by orthology. The organism may not use every step.

Genes:
- rocF (F8237_25670): arginase [K01476; EC 3.5.3.1]
- F8237_04145: amino acid decarboxylase [K01581; EC 4.1.1.17]
- F8237_10970: type III PLP-dependent enzyme [K01581; EC 4.1.1.17]
- petA (F8237_07460): ubiquinol-cytochrome c reductase iron-sulfur subunit [K00411; EC 7.1.1.8]

Name of this pathway: Efferocytosis - Bradyrhizobium betae
KEGG pathway bbet04148
Class: Cellular Processes > Transport and catabolism
